Pathway: Inositol phosphate metabolism - Clostridium gasigenes
KEGG pathway cgas00562
Organism: Clostridium gasigenes (Prokaryotes > Bacteria > Clostridia > Clostridium)
Derived from the reference map by orthology, which does not show that the pathway is active here.
Class: Metabolism > Carbohydrate metabolism

[Reactions]
  1-Phosphatidyl-D-myo-inositol => Inositol 1-phosphate. 1-Phosphatidyl-D-myo-inositol + H2O <=> Inositol 1-phosphate + 1,2-Diacyl-sn-glycerol (R03332, EC 3.1.4.3). Catalysed by phospholipase C / alpha-toxin: J1C67_02365.
  Glycerone phosphate => D-Glyceraldehyde 3-phosphate. D-Glyceraldehyde 3-phosphate <=> Glycerone phosphate (R01015, EC 5.3.1.1). Catalysed by triosephosphate isomerase (TIM): J1C67_10535.
  scyllo-Inositol <=> 2,4,6/3,5-Pentahydroxycyclohexanone. scyllo-Inositol + NADP+ <=> 2,4,6/3,5-Pentahydroxycyclohexanone + NADPH + H+ (R09954, EC 1.1.1.-). Catalysed by scyllo-inositol 2-dehydrogenase (NADP+): J1C67_10800.
